EMBL GEMs Novosphingobium subterraneum DSM 12447, a genome-scale metabolic model of Novosphingobium subterraneum DSM 12447: subsystems with one or two reactions
The model file names no subsystems; reactions are grouped by the subsystem or pathway that their identifiers have in BiGG, VMH, KEGG or MetaCyc, so a group may be only a fragment of its pathway.

- H+ [periplasm] + 3 Hydroxyphenylacetic acid [periplasm] => H+ [cytosol] + 3 Hydroxyphenylacetic acid [cytosol]. HPA permease, encoded by WP_039335594.1.
- H+ + Nicotinamide adenine dinucleotide - reduced + O2 + 3 Hydroxyphenylacetic acid => H2O + Nicotinamide adenine dinucleotide + 3-4-Dihydroxyphenylacetate in the cytosol. HPA monooxygenase (EC 1.14.14.9), no gene assigned.
Subsystem: Aromatic Acid Breakdown

- Coenzyme A + 3-Oxoadipyl-CoA => Acetyl-CoA + Succinyl-CoA in the cytosol. 3-oxoadipyl-CoA thiolase (EC 2.3.1.174), encoded by WP_039337692.1 or WP_082013267.1.
Subsystem: Benzoate degradation

- 4-Aminobutanal + H2O + Nicotinamide adenine dinucleotide phosphate => 4-Aminobutanoate + 2 H+ + Nicotinamide adenine dinucleotide phosphate - reduced in the cytosol. 4-Aminobutyraldehyde:NAD+ oxidoreductase (EC 1.2.1.3), encoded by WP_039335642.1.
Subsystem: Urea cycle and metabolism of amino groups

- N-Acetyl-D-glucosamine 6-phosphate <=> N-Acetyl-D-glucosamine 1-phosphate in the cytosol. Phosphoacetylglucosamine mutase (EC 5.4.2.3), no gene assigned.
Subsystem: Aminosugars metabolism

- DAMP + DATP <=> 2 DADP in the cytosol. Adenylate kinase (d form), encoded by WP_039334332.1.
- ATP + H+ + Sulfate => Adenosine 5'-phosphosulfate + Diphosphate in the cytosol. Sulfate adenylyltransferase (EC 2.7.7.4), encoded by WP_039337219.1 and WP_082013468.1.
Subsystem: Nucleotides

- 5-amino-1-(5-phospho-D-ribosyl)imidazole + H2O => 4-Amino-5-hydroxymethyl-2-methylpyrimidine + Glycolaldehyde + 0.5 O2 + Phosphate in the cytosol. 4 amino 5 hydroxymethyl 2 methylpyrimidine synthetase, encoded by WP_039332058.1.
Subsystem: Coenzymes and prosthetic groups

- 5-amino-1-(5-phospho-D-ribosyl)imidazole + ATP + CO2 + H2O => 5-amino-1-(5-phospho-D-ribosyl)imidazole-4-carboxylate + ADP + 2 H+ + Phosphate in the cytosol. Phosphoribosylaminoimidazole carboxylase  ATP dependent, encoded by WP_039337231.1 and WP_039337232.1.
Subsystem: Purine metabolism (De novo)

- 5-amino-1-(5-phospho-D-ribosyl)imidazole + CO2 <=> 5-amino-1-(5-phospho-D-ribosyl)imidazole-4-carboxylate + H+ in the cytosol. Phosphoribosylaminoimidazole carboxylase (EC 4.1.1.21), encoded by WP_039337231.1 and WP_039337232.1.
Subsystem: IMP Biosynthesis

- D-Glyceraldehyde + H+ + Nicotinamide adenine dinucleotide phosphate - reduced => Glycerol + Nicotinamide adenine dinucleotide phosphate in the cytosol. Alcohol dehydrogenase  glycerol  NADP (EC 1.1.1.72), encoded by WP_039337425.1.
- D-Glyceraldehyde + H2O + Nicotinamide adenine dinucleotide => (R)-Glycerate + 2 H+ + Nicotinamide adenine dinucleotide - reduced in the cytosol. D-Glyceraldehyde dehydrogenase (EC 1.2.1.3), encoded by WP_039335174.1 or WP_039335642.1 or WP_039336984.1.
Subsystem: Glycerolipid metabolism

- Formaldehyde + H2O + Nicotinamide adenine dinucleotide => Formate + 2 H+ + Nicotinamide adenine dinucleotide - reduced in the cytosol. Aldehyde dehydrogenase  formaldehyde  NAD (EC 1.2.1.46), encoded by WP_039335174.1 or WP_039335185.1 or WP_039336984.1.
Subsystem: Redox Metabolism

- H2O + Nicotinamide adenine dinucleotide + Indole 3 acetaldehyde => 2 H+ + Nicotinamide adenine dinucleotide - reduced + Indole 3 acetate in the cytosol. Aldehyde dehydrogenase (indole-3-acetaldehyde, NAD) (EC 1.2.1.3), no gene assigned.
- 2-Oxoglutarate + L-Tryptophan <=> L-Glutamate + Indolepyruvate in the cytosol. Tryptophan transaminase (EC 2.6.1.27), encoded by WP_052242552.1.
Subsystem: Tryptophan metabolism

- 2-Demethylmenaquinone 8 + S-Adenosyl-L-methionine + H+ => S-Adenosyl-L-homocysteine + Menaquinol 8 in the cytosol. S-adenosylmethione:2-demthylmenaquinone methyltransferase (menaquinone 8), encoded by WP_039335327.1.
Subsystem: Ubiquinone Biosynthesis

- Betaine aldehyde + H2O + Nicotinamide adenine dinucleotide phosphate => Glycine betaine + 2 H+ + Nicotinamide adenine dinucleotide phosphate - reduced in the cytosol. Betaine-aldehyde dehydrogenase (EC 1.2.1.8), encoded by WP_052241953.1.
Subsystem: Alternate Carbon and Nitrogen source, Amines and Polyamines Metabolism

- H2O + Cellobiose => 2 D-Glucose in the cytosol. Beta-glucosidase (EC 3.2.1.74), encoded by WP_039334501.1 or WP_052242543.1.
- H2O + Maltose => 2 D-Glucose in the cytosol. Alpha glucosidase (EC 3.2.1.20), encoded by WP_039332158.1.
Subsystem: Starch and sucrose metabolism

- Phosphate + Cellobiose <=> D-Glucose 1-phosphate + D-Glucose in the cytosol. Cellobiose phosphorylase (EC 2.4.1.20), no gene assigned.
Subsystem: Cellulose Metabolism

- ATP + Deoxyadenosine => ADP + DAMP + H+ in the cytosol. Deoxyadenosine kinase (EC 2.7.1.76), no gene assigned.
Subsystem: Purine metabolism

- CTP + H+ + H2O => Ammonium + UTP in the cytosol. DCTP deaminase (EC 3.5.4.13), encoded by WP_039333155.1.
- ITP + Uridine => H+ + IDP + UMP in the cytosol. Uridine kinase (ITP:Uridine) (EC 2.7.1.48), no gene assigned.
Subsystem: Pyrimidine metabolism

- Dihydroneopterin => Glycolaldehyde + 2 Amino 4 hydroxy 6 hydroxymethyl 7 8 dihydropteridine in the cytosol. Dihydroneopterin aldolase, no gene assigned.
- 4-Aminobenzoate + 2 Amino 4 hydroxy 6 hydroxymethyl 7 8 dihydropteridine => Dihydropteroate + H2O in the cytosol. Dihydropteroate synthase, encoded by WP_039332082.1.
Subsystem: Folate biosynthesis

- (S)-Dihydroorotate + Menaquinone 6 <=> Orotate + Menaquinol 6 in the cytosol. DHORD3 (EC 1.3.3.1), encoded by WP_039333077.1.
Subsystem: UTP/CTP de novo Synthesis

- GTP + 3 H2O => Formate + 2 H+ + Diphosphate + 2 5 Diamino 6 hydroxy 4 5 phosphoribosylamino pyrimidine in the cytosol. GTP cyclohydrolase II, encoded by WP_039334601.1 or WP_039337209.1 or WP_039337909.1.
- H+ + H2O + 2 5 Diamino 6 hydroxy 4 5 phosphoribosylamino pyrimidine => 5-Amino-6-(5'-phosphoribosylamino)uracil + Ammonium in the cytosol. Diaminohydroxyphosphoribosylaminopyrimidine deaminase, encoded by WP_039331644.1.
Subsystem: Riboflavin metabolism

- Flavin adenine dinucleotide reduced + Menaquinone 6 => Flavin adenine dinucleotide oxidized + Menaquinol 6 in the cytosol. FADOX, no gene assigned.
- Nicotinamide adenine dinucleotide phosphate + Reduced ferredoxin <=> H+ + Nicotinamide adenine dinucleotide phosphate - reduced + Oxidized ferredoxin in the cytosol. FRDO (EC 1.18.1.2), encoded by WP_039334010.1 and WP_039334018.1.
Subsystem: Respiratory chain

- Formate + Nicotinamide adenine dinucleotide => CO2 + Nicotinamide adenine dinucleotide - reduced in the cytosol. Formate dehydrogenase (EC 1.2.1.2), no gene assigned.
Subsystem: Methane metabolism

- 5,6,7,8-Tetrahydrofolate + S Aminomethyldihydrolipoylprotein => 5,10-Methylenetetrahydrofolate + Ammonium + Dihydrolipolprotein in the cytosol. Glycine cleavage complex (EC 2.1.2.10), encoded by WP_039335069.1.
Subsystem: One carbon pool by folate

- 5 L Glutamyl L alanine => L-Alanine + 5-Oxoproline in the cytosol. GGLUCT2, no gene assigned.
Subsystem: Membrane Metabolism

- 3 H2O + Beta-1,3/1,4-glucan (Barley, n=4, Glc beta1->3,4 Glc) => 4 D-Glucose in the cytosol. Glucan hydrolysis by beta-1,4- and beta-1,3 glucosidase, encoded by WP_039334501.1 or WP_039336644.1 or WP_052242543.1.
- 5 H2O + Beta-1,3/1,4-glucan (Barley, n=6, Glc beta1->3,4 Glc) => 6 D-Glucose in the cytosol. Glucan hydrolysis by beta-1,4- and beta-1,3 glucosidase, encoded by WP_039334501.1 or WP_039336644.1 or WP_052242543.1.
Subsystem: Glucan Metabolism

- Glyoxylate + H+ + Nicotinamide adenine dinucleotide - reduced => Glycolate + Nicotinamide adenine dinucleotide in the cytosol. Glycolate dehydrogenase (NAD) (EC 1.1.1.79), encoded by WP_082013418.1.
- Glyoxylate + H+ + Nicotinamide adenine dinucleotide phosphate - reduced => Glycolate + Nicotinamide adenine dinucleotide phosphate in the cytosol. Glycolate dehydrogenase (NADP) (EC 1.1.1.79), encoded by WP_082013418.1.
Subsystem: Glyoxylate Metabolism

- 2 Reduced glutathione + Hydrogen peroxide => Oxidized glutathione + 2 H2O in the cytosol. Glutathione peridoxase (EC 1.11.1.9), encoded by WP_039334031.1.
- ATP + 2 H2O + 5-Oxoproline => ADP + L-Glutamate + H+ + Phosphate in the cytosol. 5-Oxoproline amidohydrolase (ATP-hydrolysing) (ir) (EC 3.5.2.9), encoded by WP_039333102.1 or WP_039333103.1.
Subsystem: Glutathione metabolism

- CO2 + H2O <=> H+ + Bicarbonate in the cytosol. HCO3 equilibration reaction (EC 4.2.1.1), encoded by WP_039331031.1 or WP_039331778.1 or WP_039331779.1 (can also be spontaneous).
Subsystem: Butanoate metabolism

- Menaquinol 8 + 2 Pyruvate + Dihydrolipoyl carrier protein LarG <=> 2 D-Lactate + Menaquinone 8 + Lipoyl carrier protein LarG in the cytosol. Lactate dehydrogenase, no gene assigned.
Subsystem: Anaplerotic Pathway

- H2O + Laminaribiose => 2 D-Glucose in the cytosol. Laminaribiase, encoded by WP_039334501.1 or WP_052242543.1.
- 14 H2O + Laminarin (n=30 repeat units, beta -1,3 glc) => 15 Laminaribiose in the extracellular space. Laminarinase (extracellular), encoded by WP_039336644.1.
Subsystem: Laminarine Metabolism

- D-Glucose 6-phosphate => 1D-myo-Inositol 1-phosphate in the cytosol. Myo Inositol 1 phosphate synthase (EC 5.5.1.4), encoded by WP_039333237.1.
Subsystem: Inositol phosphate metabolism

- Coenzyme A + Nicotinamide adenine dinucleotide + Propanal <=> H+ + Nicotinamide adenine dinucleotide - reduced + Propanoyl-CoA in the cytosol. Methylmalonate-semialdehyde dehydrogenase (propanol) (EC 1.2.1.87), encoded by WP_039337732.1.
Subsystem: 1 2 Propanediol Catabolism

- Coenzyme A + Malonate semialdehyde + Nicotinamide adenine dinucleotide => Acetyl-CoA + CO2 + Nicotinamide adenine dinucleotide - reduced in the cytosol. Methylmalonate-semialdehyde dehydrogenase (malonic semialdehyde) (EC 1.2.1.27), encoded by WP_039337732.1.
Subsystem: Inositol Metabolism

- Coenzyme A + Nicotinamide adenine dinucleotide + (S)-Methylmalonate semialdehyde => CO2 + Nicotinamide adenine dinucleotide - reduced + Propanoyl-CoA in the cytosol. (S)-Methylmalonate semialdehyde:NAD+ oxidoreductase (CoA-propanoylating) (EC 1.2.1.27), no gene assigned.
Subsystem: Propanoate metabolism

- Nicotinamide adenine dinucleotide + D-Mannitol => D-Fructose + H+ + Nicotinamide adenine dinucleotide - reduced in the cytosol. Mannitol dehydrogenase (fructose) (EC 1.1.1.67), no gene assigned.
- Nicotinamide adenine dinucleotide + D-Mannitol <=> H+ + D-Mannose + Nicotinamide adenine dinucleotide - reduced in the cytosol. Mannitol dehydrogenase (EC 1.1.1.255), no gene assigned.
Subsystem: Mannitol Metabolism

- H+ + Ammonia <=> Ammonium in the cytosol. Ammomnium proton dissociation, spontaneous (no gene).
Subsystem: Other

- ATP + H2O => ADP + H+ + Phosphate in the cytosol. Nucleoside-triphosphatase (ATP) (EC 3.6.4.9), encoded by WP_039331475.1 or WP_039333429.1 or WP_039336436.1.
- ATP + H2O => ADP + H+ + Phosphate in the cytosol. ATP maintenance requirement (EC 3.6.1.15, 3.6.1.3, 3.6.1.5), spontaneous (no gene).
Subsystem: Biomass and maintenance functions

- H+ + Pyruvate + Lipoamide => CO2 + S-Acetyldihydrolipoamide in the cytosol. Pyruvate dehydrogenase (lipoamide) (EC 1.2.4.1), no gene assigned.
- Coenzyme A + S-Acetyldihydrolipoamide <=> Acetyl-CoA + Dihydrolipoamide in the cytosol. Pyruvate dehydrogenase (dihydrolipoamide) reversible (EC 2.3.1.12), encoded by WP_039335661.1.
Subsystem: Gluconeogenesis

- H+ + L-Phenylalanine => CO2 + Phenethylamine in the cytosol. L-Phenylalanine carboxy-lyase (EC 4.1.1.53), no gene assigned.
- H2O + O2 + Phenethylamine => Hydrogen peroxide + Ammonium + Phenylacetaldehyde in the cytosol. Phenethylamine oxidase (EC 1.4.3.6), no gene assigned.
Subsystem: Phenylalanine metabolism

- ATP + Diphosphate => ADP + Inorganic triphosphate in the cytosol. Polyphosphate kinase, encoded by WP_082013487.1.
Subsystem: Respiration

- O2 + Pyridoxine => Hydrogen peroxide + Pyridoxal in the cytosol. Pyridoxine oxidase (EC 1.4.3.5), encoded by WP_039337831.1.
Subsystem: Vitamin B6 metabolism

- 2 Hydrogen peroxide + Pyridoxamine => 2 H2O + Ammonium + 0.5 O2 + Pyridoxal in the cytosol. Pyridoxal oxidase (EC 1.4.3.5), encoded by WP_039337831.1.
Subsystem: Pyridoxine Metabolism

- ATP [cytosol] + H2O [cytosol] + Raffinose [extracellular space] => ADP [cytosol] + H+ [cytosol] + Phosphate [cytosol] + Raffinose [cytosol]. Raffinose transport via ABC system (import), no gene assigned.
Subsystem: ATP-driven transport

- H2O + Raffinose => D-Fructose + Melibiose in the periplasm. Raffinose hydrolase (EC 3.2.1.26), no gene assigned.
Subsystem: Alternate Carbon source

- H+ [extracellular space] + Ribitol [extracellular space] => H+ [cytosol] + Ribitol [cytosol]. Ribitol transport in via proton symporter, no gene assigned.
- Nicotinamide adenine dinucleotide + Ribitol <=> H+ + Nicotinamide adenine dinucleotide - reduced + D-Ribulose in the cytosol. Ribitol dehydrogenase (EC 1.1.1.56), no gene assigned.
Subsystem: Pentose and glucuronate interconversions

- H+ [extracellular space] + D-Sorbitol [extracellular space] => H+ [cytosol] + D-Sorbitol [cytosol]. D sorbitol transport in via proton symport, encoded by WP_039335708.1.
Subsystem: Secondary transporters

- D-Fructose 6-phosphate + UDPglucose => H+ + Sucrose 6-phosphate + UDP in the cytosol. Sucrose phosphate synthase (EC 2.4.1.14), encoded by WP_052242769.1.
- H2O + Sucrose 6-phosphate => Phosphate + Sucrose in the cytosol. Sucrose-phosphate phosphatase (EC 3.1.3.24), no gene assigned.
Subsystem: Glycogen and sucrose metabolism

- H+ + Nicotinamide adenine dinucleotide phosphate - reduced + Succinyl-CoA <=> Coenzyme A + Nicotinamide adenine dinucleotide phosphate + Succinic semialdehyde in the cytosol. Succinyl-coA reductase (NADPH) (EC 1.2.1.76), encoded by WP_039336946.1.
Subsystem: Oxidoreduction of electron transfer metabolites

- Hydrogen peroxide + Reduced thioredoxin => 2 H2O + Oxidized thioredoxin in the cytosol. Hydrogen peroxide reductase (thioredoxin) (EC 1.11.1.16), encoded by (WP_039332242.1 and WP_039336323.1) or (WP_039333951.1 and WP_039336389.1) or (WP_039336323.1 and WP_039336389.1).
Subsystem: Cofactor and Prosthetic Group Metabolism